A KEGG organism pathway
Organism: Flavobacterium covae (Prokaryotes > Bacteria > Bacteroidota > Flavobacterium)
Genes are placed on KEGG's reference pathway by orthology. The organism may not use every step.

Reaction sequence 1
(1) D-Fructose 6-phosphate + D-Glyceraldehyde 3-phosphate <=> D-Erythrose 4-phosphate + D-Xylulose 5-phosphate (R01067, EC 2.2.1.1). Catalysed by transketolase: AWN65_07065, AWN65_07070.
(2) D-Erythrose 4-phosphate + D-Fructose 6-phosphate <=> Sedoheptulose 7-phosphate + D-Glyceraldehyde 3-phosphate. Sedoheptulose 7-phosphate + D-Glyceraldehyde 3-phosphate <=> D-Erythrose 4-phosphate + D-Fructose 6-phosphate (R08575, EC 2.2.1.2). Catalysed by transaldolase: AWN65_04700.
(3) Sedoheptulose 7-phosphate + D-Glyceraldehyde 3-phosphate <=> D-Ribose 5-phosphate + D-Xylulose 5-phosphate (R01641, EC 2.2.1.1). Catalysed by transketolase: AWN65_07065, AWN65_07070.
(4) D-Xylulose 5-phosphate <=> D-Ribulose 5-phosphate. D-Ribulose 5-phosphate <=> D-Xylulose 5-phosphate (R01529, EC 5.1.3.1). Catalysed by ribulose-phosphate 3-epimerase: AWN65_05155.
(5) D-Ribulose 5-phosphate <=> D-Ribose 5-phosphate. D-Ribose 5-phosphate <=> D-Ribulose 5-phosphate (R01056, EC 5.3.1.6). Catalysed by ribose 5-phosphate isomerase B: AWN65_14255.

Reaction sequence 2 (genes listed for only part of it)
(1) beta-D-Glucose 6-phosphate => D-Glucono-1,5-lactone 6-phosphate. Reaction R02736 or R10907. No gene is listed for this step.
(2) D-Glucono-1,5-lactone 6-phosphate => 6-Phospho-D-gluconate. Reaction R02035. No gene is listed for this step.
(3) 6-Phospho-D-gluconate => D-Ribulose 5-phosphate. Reaction R01528 or R10221. No gene is listed for this step.
(4) D-Ribulose 5-phosphate <=> D-Xylulose 5-phosphate. Reaction R01529 (AWN65_05155), as in step 4 of reaction sequence 1.
(5) From the product of step 3: D-Ribulose 5-phosphate <=> D-Ribose 5-phosphate. Reaction R01056 (AWN65_14255), as in step 5 of reaction sequence 1.
(6) D-Ribose 5-phosphate + D-Xylulose 5-phosphate <=> Sedoheptulose 7-phosphate + D-Glyceraldehyde 3-phosphate. Reaction R01641 (AWN65_07065, AWN65_07070), as in step 3 of reaction sequence 1.
(7) Sedoheptulose 7-phosphate + D-Glyceraldehyde 3-phosphate <=> D-Erythrose 4-phosphate + D-Fructose 6-phosphate. Reaction R08575 (AWN65_04700), as in step 2 of reaction sequence 1.
(8) D-Erythrose 4-phosphate + D-Xylulose 5-phosphate <=> D-Fructose 6-phosphate + D-Glyceraldehyde 3-phosphate. Reaction R01067 (AWN65_07065, AWN65_07070), as in step 1 of reaction sequence 1.
(9) D-Fructose 6-phosphate <=> alpha-D-Glucose 6-phosphate. alpha-D-Glucose 6-phosphate <=> D-Fructose 6-phosphate (R13199, EC 5.3.1.9). Catalysed by glucose-6-phosphate isomerase: pgi (AWN65_13040).
(10) alpha-D-Glucose 6-phosphate <=> beta-D-Glucose 6-phosphate (R02739, EC 5.3.1.9). Catalysed by glucose-6-phosphate isomerase: pgi.

Reaction sequence 3 (genes listed for only part of it)
(1) D-Ribulose 5-phosphate + Formaldehyde <=> D-arabino-Hex-3-ulose 6-phosphate. Reaction R05338. No gene is listed for this step.
(2) D-arabino-Hex-3-ulose 6-phosphate <=> D-Fructose 6-phosphate. Reaction R05339. No gene is listed for this step.
(3) D-Fructose 6-phosphate => D-Fructose 1,6-bisphosphate. ATP + D-Fructose 6-phosphate <=> ADP + D-Fructose 1,6-bisphosphate (R00756, EC 2.7.1.11). Catalysed by 6-phosphofructokinase 1: AWN65_04545.
(4) D-Fructose 1,6-bisphosphate <=> D-Glyceraldehyde 3-phosphate. D-Fructose 1,6-bisphosphate <=> Glycerone phosphate + D-Glyceraldehyde 3-phosphate (R01068, EC 4.1.2.13). Catalysed by fructose-bisphosphate aldolase, class II: AWN65_11820.

Further reactions
  D-Ribose 5-phosphate <=> 5-Phospho-alpha-D-ribose 1-diphosphate. ATP + D-Ribose 5-phosphate <=> AMP + 5-Phospho-alpha-D-ribose 1-diphosphate (R01049, EC 2.7.6.1). Catalysed by ribose-phosphate pyrophosphokinase: AWN65_00885, AWN65_12405.
  D-Fructose 1,6-bisphosphate => D-Fructose 6-phosphate. D-Fructose 1,6-bisphosphate + H2O <=> D-Fructose 6-phosphate + Orthophosphate (R00762, EC 3.1.3.11). Catalysed by fructose-1,6-bisphosphatase I: AWN65_12125.
  alpha-D-Glucose 6-phosphate <=> beta-D-Fructose 6-phosphate (R02740, EC 5.3.1.9). Catalysed by glucose-6-phosphate isomerase: pgi.
  alpha-D-Ribose 1-phosphate <=> D-Ribose 5-phosphate (R01057, EC 5.4.2.2). Catalysed by phosphoglucomutase: AWN65_08840.
  2-Deoxy-D-ribose 5-phosphate <=> D-Glyceraldehyde 3-phosphate. 2-Deoxy-D-ribose 5-phosphate <=> D-Glyceraldehyde 3-phosphate + Acetaldehyde (R01066, EC 4.1.2.4). Catalysed by deoxyribose-phosphate aldolase: AWN65_12450.

This pathway is Pentose phosphate pathway - Flavobacterium covae.
KEGG pathway fcv00030
Class: Metabolism > Carbohydrate metabolism

The pentose phosphate pathway is a process of glucose turnover that produces NADPH as reducing equivalents and pentoses as essential parts of nucleotides. There are two different phases in the pathway. One is irreversible oxidative phase in which glucose-6P is converted to ribulose-5P by oxidative decarboxylation, and NADPH is generated. The other is reversible non-oxidative phase in which phosphorylated sugars are interconverted to generate xylulose-5P, ribulose-5P, and ribose-5P. Phosphoribosyl pyrophosphate (PRPP) formed from ribose-5P is an activated compound used in the biosynthesis of histidine and purine/pyrimidine nucleotides. This pathway map also shows the Entner-Doudoroff pathway where 6-P-gluconate is dehydrated and then cleaved into pyruvate and glyceraldehyde-3P.

Modules complete in this genome
  PRPP biosynthesis, ribose-5P => PRPP (M00005)
  Pentose phosphate pathway, non-oxidative phase, fructose-6P => ribose-5P (M00007)
